Bifidobacterium breve 689b: enzymatic reactions outside pathways, EC 1.11

Source: Bifidobacterium_breve_689b_PGDB

Reactions:
- an organic hydroperoxide + NADH + H+ => an alcohol + H2O + NAD+ (EC 1.11.1.26; R4-RXN)
   enzyme: Alkyl hydroperoxide reductase subunit C, encoded by ahpC (KFKCNJGC_00024)
- a reduced thioredoxin + hydrogen peroxide => an oxidized thioredoxin + 2 H2O (EC 1.11.1.24; RXN0-267)
   enzyme: Alkyl hydroperoxide reductase subunit C, encoded by ahpC (KFKCNJGC_00024)
   enzyme: Putative peroxiredoxin, encoded by bcp (KFKCNJGC_00979)
- a reduced thioredoxin + an organic hydroperoxide => an oxidized thioredoxin + H2O + an alcohol (EC 1.11.1.24; RXN-22617)
   enzyme: Alkyl hydroperoxide reductase subunit C, encoded by ahpC (KFKCNJGC_00024)
   enzyme: Putative peroxiredoxin, encoded by bcp (KFKCNJGC_00979)
- a reduced thioredoxin + an organic hydroperoxide => an oxidized thioredoxin + H2O + an alcohol (EC 1.11.1.24; 1.11.1.15-RXN)
   enzyme: Alkyl hydroperoxide reductase subunit C, encoded by ahpC (KFKCNJGC_00024)
   enzyme: Putative peroxiredoxin, encoded by bcp (KFKCNJGC_00979)
- a reduced thioredoxin + hydrogen peroxide => an oxidized thioredoxin + 2 H2O (EC 1.11.1.24; RXN-22620)
   enzyme: Alkyl hydroperoxide reductase subunit C, encoded by ahpC (KFKCNJGC_00024)
   enzyme: Putative peroxiredoxin, encoded by bcp (KFKCNJGC_00979)
